Organism: Leptothrix ochracea L12. Proteins placed by automatic annotation (unreviewed entries).

Other members. Genes: murJ (LepocDRAFT_00000610, I4Z542)

Pathway: peptidoglycan biosynthesis (cell wall biogenesis) in Leptothrix ochracea L12.
